Glycine biosynthesis in Candidatus Undinarchaeum marinum

Class: Amino-acid biosynthesis. Proteins placed by automatic annotation (unreviewed entries).

Sub-pathway: glycine from L-serine
Step 1 of 1: glycine hydroxymethyltransferase (EC 2.1.2.1). Genes: glyA (H1011_02420, A0A832V423)
  (6R)-5,10-methylene-5,6,7,8-tetrahydrofolate + glycine + H2O = (6S)-5,6,7,8-tetrahydrofolate + L-serine [RHEA:15481]
